Vesicle trafficking > ER export trafficking > protein cargo receptor activities > membrane protein cargo receptor (CNIH)
Phyllostachys edulis, MapMan bin assignment (PLAZA 5.0)

Identifier: 22.1.2.2
Parent bin: Vesicle trafficking > ER export trafficking > protein cargo receptor activities

Genes assigned to this bin (4):
- PH02Gene11079
- PH02Gene11116
- PH02Gene13005
- PH02Gene14500
